A KEGG organism pathway
Organism: Sturnira hondurensis (Eukaryotes > Animals > Mammals > Chiroptera)
Derived from the reference map by orthology, which does not show that the pathway is active here.

## Interactions and regulation (reference wiring, genes placed by orthology)
* Key: -> activation, -| inhibition, => induced expression, =| repressed expression, --- binding, -+- dissociation, ..> indirect effect, -/- lost interaction, ... state change.
* CEBPA => PER2
* LYL1 --- TCF3
* SPI1 => CD14; ITGAM; FCGR1A
* RXRA/RXRB/RXRG --- PPARG
* SIN3A --- NCOR1
* NFKBIZ --- NFKB1/RELA

## Genes
* RUNX1 (118983269): runt-related transcription factor 1 isoform X1 [K08367]
* CSF1R (118986159): macrophage colony-stimulating factor 1 receptor [K05090; EC 2.7.10.1]
* MPO (119003703): myeloperoxidase [K10789; EC 1.11.2.2]
* CSF2 (118990122): granulocyte-macrophage colony-stimulating factor [K05427]
* RUNX1T1 (118995555): protein CBFA2T1 isoform X1 [K10053]
* HDAC1 (118997724): histone deacetylase 1 isoform X1 [K06067; EC 3.5.1.98]
* HDAC2 (119000192): histone deacetylase 2 [K06067; EC 3.5.1.98]
* SIN3A (118987735): paired amphipathic helix protein Sin3a [K11644]
* NCOR1 (119002794): nuclear receptor corepressor 1 isoform X1 [K04650]
* CEBPA (118976331): CCAAT/enhancer-binding protein alpha [K09055]
* PER2 (119003050): period circadian protein homolog 2 [K02633]
* SPI1 (118974517): transcription factor PU.1 isoform X1 [K09438]
* CD14 (118998143): monocyte differentiation antigen CD14 [K04391]
* ITGAM (118978279): integrin alpha-M isoform X1 [K06461]
* FCGR1A (118982019): high affinity immunoglobulin gamma Fc receptor I isoform X1 [K06498]
* JUP (118978065): junction plakoglobin [K10056]
* PML (118987769): LOW QUALITY PROTEIN: protein PML [K10054; EC 2.3.2.-]
* RARA (118978038): retinoic acid receptor alpha [K08527]
* 118974983: LOW QUALITY PROTEIN: cyclin-A2-like [K06627]
* CCNA1 (118994860): cyclin-A1 [K06627]
* CCNA2 (118995492): cyclin-A2 [K06627]
* CEBPE (118980938): CCAAT/enhancer-binding protein epsilon [K10051]
* BCL2A1 (118991885): bcl-2-related protein A1 [K02162]
* ZBTB16 (119000549): zinc finger and BTB domain-containing protein 16 [K10055]
* MYC (118988677): myc proto-oncogene protein isoform X1 [K04377]
* DUSP6 (118999915): dual specificity protein phosphatase 6 [K21946; EC 3.1.3.16, 3.1.3.48]
* TCF3 (118984424): transcription factor E2-alpha isoform X1 [K09063]
* PBX1 (118979173): pre-B-cell leukemia transcription factor 1 isoform X1 [K09355]
* WNT16 (118994004): protein Wnt-16 [K01558]
* ETV7 (118998968): transcription factor ETV7 isoform X1 [K03211]
* ETV6 (118978369): transcription factor ETV6 isoform X1 [K03211]
* 118995118: uncharacterized protein LOC118995118 [K10784]
* ELANE (118984390): neutrophil elastase [K01327; EC 3.4.21.37]
* 118980823: uncharacterized protein LOC118980823 [K01353; EC 3.4.21.79]
* 118980881: LOW QUALITY PROTEIN: granzyme H-like [K01353; EC 3.4.21.79]
* KMT2A (118994753): histone-lysine N-methyltransferase 2A isoform X1 [K09186; EC 2.1.1.354]
* AFF1 (118976177): AF4/FMR2 family member 1 isoform X1 [K15184]
* CDK9 (118980392): cyclin-dependent kinase 9 [K02211; EC 2.7.11.22, 2.7.11.23]
* CCNT1 (118976408): cyclin-T1 [K15188]
* CCNT2 (119003109): cyclin-T2 isoform X1 [K15188]
* MLLT3 (118997999): protein AF-9 isoform X1 [K15187]
* MLLT1 (118984552): protein ENL isoform X1 [K15187]
* DOT1L (118984445): histone-lysine N-methyltransferase, H3 lysine-79 specific isoform X1 [K11427; EC 2.1.1.360]
* LMO2 (118983159): rhombotin-2 isoform X1 [K15612]
* PBX3 (118980069): pre-B-cell leukemia transcription factor 3 isoform X1 [K15610]
* RUNX2 (118992272): runt-related transcription factor 2 isoform X1 [K09278]
* SMAD1 (118995425): mothers against decapentaplegic homolog 1 [K04676]
* KLF3 (118999649): Krueppel-like factor 3 [K15605]
* MEF2C (118977224): myocyte-specific enhancer factor 2C isoform X1 [K04454]
* HOXA9 (118983585): homeobox protein Hox-A9 [K21950]
* HOXA10 (118983584): homeobox protein Hox-A10 [K17443]
* JMJD1C (118998488): probable JmjC domain-containing histone demethylation protein 2C isoform X1 [K11449; EC 1.14.11.-]
* HMGA2 (118998571): high mobility group protein HMGI-C [K09283]
* KDM6A (118981094): lysine-specific demethylase 6A isoform X1 [K11447; EC 1.14.11.68]
* 119000751: lysine-specific demethylase 6A-like isoform X1 [K11447; EC 1.14.11.68]
* SUPT3H (118992289): transcription initiation protein SPT3 homolog isoform X1 [K11313]
* PROM1 (118986558): prominin-1 isoform X1 [K06532]
* FLT3 (118995806): receptor-type tyrosine-protein kinase FLT3 [K05092; EC 2.7.10.1]
* BMP2K (118990400): BMP-2-inducible protein kinase isoform X1 [K08854; EC 2.7.11.1]
* IGF1R (118992013): insulin-like growth factor 1 receptor isoform X1 [K05087; EC 2.7.10.1]
* CDKN1B (118978371): cyclin-dependent kinase inhibitor 1B [K06624]
* CDK14 (119000960): cyclin-dependent kinase 14 isoform X1 [K08821; EC 2.7.11.22]
* MEIS1 (118988451): homeobox protein Meis1 isoform X1 [K15613]
* HOXA11 (118983586): homeobox protein Hox-A11 [K21951]
* SIX1 (118976669): homeobox protein SIX1 [K15614]
* SIX4 (118976847): homeobox protein SIX4 isoform X1 [K15615]
* EYA1 (118995548): eyes absent homolog 1 isoform X1 [K15616; EC 3.1.3.48]
* CDKN2C (118985009): cyclin-dependent kinase 4 inhibitor C [K06622]
* HPGD (118984312): 15-hydroxyprostaglandin dehydrogenase [NAD(+)] isoform X1 [K00069; EC 1.1.1.141]
* GRIA3 (118974585): glutamate receptor 3 [K05199]
* FUT8 (118976615): alpha-(1,6)-fucosyltransferase [K00717; EC 2.4.1.68]
* TLX3 (118994918): T-cell leukemia homeobox protein 3 [K15607]
* TLX1 (118999497): T-cell leukemia homeobox protein 1 isoform X1 [K09340]
* BCL11B (118976641): B-cell lymphoma/leukemia 11B isoform X1 [K22046]
* LDB1 (118999485): LIM domain-binding protein 1 isoform X1 [K15617]
* LYL1 (118984111): protein lyl-1 [K15604]
* HHEX (118987985): hematopoietically-expressed homeobox protein HHEX [K08024]
* PTCRA (118991604): pre T-cell antigen receptor alpha [K06056]
* REL (118988401): proto-oncogene c-Rel isoform X1 [K09254]
* CCND2 (118999952): G1/S-specific cyclin-D2 [K10151]
* BIRC2 (118975660): baculoviral IAP repeat-containing protein 2 [K16060]
* BIRC3 (118975664): baculoviral IAP repeat-containing protein 3 [K16060]
* TRAF1 (118995980): TNF receptor-associated factor 1 [K03172]
* BCL2L1 (118985337): bcl-2-like protein 1 [K04570]
* CD86 (118990754): T-lymphocyte activation antigen CD86 isoform X1 [K05413]
* CD40 (118985558): tumor necrosis factor receptor superfamily member 5 isoform X1 [K03160]
* BCL6 (118980907): B-cell lymphoma 6 protein [K15618]
* MAF (118981156): transcription factor Maf isoform X1 [K09035]
* NSD2 (118987730): histone-lysine N-methyltransferase NSD2 [K11424; EC 2.1.1.357]
* 118996181: histone H3.3C-like [K11253]
* 118981556: histone H3.3A [K11253]
* 118981932: uncharacterized protein LOC118981932 [K11253]
* 118982027: histone H3 [K11253]
* 118990692: histone H3.1 [K11253]
* 118990693: histone H3.1 [K11253]
* 118990707: histone H3.1-like [K11253]
* 118990721: uncharacterized protein LOC118990721 [K11253]
* 118982826: histone H3 [K11253]
* H3-3B (119000437): histone H3.3A [K11253]
* 118977896: histone H3.1 [K11253]
* 118977899: histone H3.1 [K11253]
* 118977900: histone H3.1 [K11253]
* H3-3A (119003148): histone H3.3A [K11253]
* H3-4 (119003217): LOW QUALITY PROTEIN: histone H3.3C [K11253]
* PAX5 (118979669): paired box protein Pax-5 isoform X1 [K09383]
* PAX8 (118981929): paired box protein Pax-8 isoform X1 [K09293]
* PPARG (118990275): peroxisome proliferator-activated receptor gamma isoform X1 [K08530]
* RXRA (118980369): retinoic acid receptor RXR-alpha isoform X1 [K08524]
* RXRB (118991475): retinoic acid receptor RXR-beta isoform X1 [K08525]
* RXRG (118979266): retinoic acid receptor RXR-gamma isoform X1 [K08526]
* TFE3 (118998335): transcription factor E3 isoform X1 [K09105]
* CDKN1A (118998962): cyclin-dependent kinase inhibitor 1 [K06625]
* TMPRSS2 (118984844): transmembrane protease serine 2 [K09633; EC 3.4.21.122]
* ERG (118984824): transcriptional regulator ERG isoform X1 [K09435]
* PLAU (118993498): urokinase-type plasminogen activator [K01348; EC 3.4.21.73]
* PLAT (118993206): tissue-type plasminogen activator isoform X1 [K01343; EC 3.4.21.68]
* MMP3 (118975721): stromelysin-1-like [K01394; EC 3.4.24.17]
* MMP9 (118985553): matrix metalloproteinase-9 isoform X1 [K01403; EC 3.4.24.35]
* ZEB1 (118980542): zinc finger E-box-binding homeobox 1 [K09299]
* IL1R2 (118994652): interleukin-1 receptor type 2 isoform X1 [K04387]
* SPINT1 (118993571): kunitz-type protease inhibitor 1 isoform X1 [K15619]
* ETV1 (118993756): ETS translocation variant 1 isoform X1 [K09431]
* ETV4 (119002325): ETS translocation variant 4 isoform X1 [K15592]
* ETV5 (118974179): ETS translocation variant 5 [K15593]
* SLC45A3 (119001653): solute carrier family 45 member 3 [K15379]
* ELK4 (119001725): ETS domain-containing protein Elk-4 isoform X1 [K04376]
* DDX5 (119003702): probable ATP-dependent RNA helicase DDX5 [K12823; EC 5.6.2.7]
* MYCN (118979423): N-myc proto-oncogene protein [K09109]
* MAX (118976606): protein max isoform X1 [K04453]
* MDM2 (118989366): E3 ubiquitin-protein ligase Mdm2 isoform X1 [K06643; EC 2.3.2.27]
* PTK2 (118988708): focal adhesion kinase 1 isoform X1 [K05725; EC 2.7.10.2]
* TP53 (118974748): cellular tumor antigen p53 [K04451]
* BMI1 (118995171): polycomb complex protein BMI-1 [K11459]
* ZBTB17 (118986310): zinc finger and BTB domain-containing protein 17 isoform X1 [K10500]
* NGFR (118978151): tumor necrosis factor receptor superfamily member 16 [K02583]
* MEN1 (118991691): menin isoform X1 [K14970]
* EWSR1 (118991261): RNA-binding protein EWS isoform X1 [K13209]
* 118987810: LOW QUALITY PROTEIN: RNA-binding protein EWS-like [K13209]
* FLI1 (118981514): Friend leukemia integration 1 transcription factor isoform X1 [K09436]
* IGF1 (119002367): insulin-like growth factor I isoform X1 [K05459]
* ID2 (118988742): DNA-binding protein inhibitor ID-2 [K17693]
* 118994719: DNA-binding protein inhibitor ID-2-like [K17693]
* TGFBR2 (119004086): TGF-beta receptor type-2 [K04388; EC 2.7.11.30]
* IGFBP3 (118983487): insulin-like growth factor-binding protein 3 [K10138]
* FEV (118975402): protein FEV [K09437]
* ATF1 (118976396): cyclic AMP-dependent transcription factor ATF-1 isoform X1 [K09053]
* 118991887: aryl hydrocarbon receptor nuclear translocator 2 isoform X1 [K15589]
* ATM (118988241): serine-protein kinase ATM isoform X1 [K04728; EC 2.7.11.1]
* MITF (118983436): microphthalmia-associated transcription factor isoform X1 [K09455]
* WT1 (118983141): Wilms tumor protein isoform X1 [K09234]
* PDGFA (118995064): platelet-derived growth factor subunit A isoform X1 [K04359]
* IL2RB (119002352): interleukin-2 receptor subunit beta [K05069]
* BAIAP3 (118978905): BAI1-associated protein 3 [K15621]
* TSPAN7 (118983774): tetraspanin-7 [K06571]
* MLF1 (118987462): myeloid leukemia factor 1 isoform X1 [K15622]
* NR4A3 (118979676): nuclear receptor subfamily 4 group A member 3 [K08559]
* TAF15 (119001426): TATA-binding protein-associated factor 2N isoform X1 [K14651]
* DDIT3 (118975904): DNA damage-inducible transcript 3 protein [K04452]
* CEBPB (118996488): CCAAT/enhancer-binding protein beta [K10048]
* NFKBIZ (118995815): NF-kappa-B inhibitor zeta isoform X1 [K14242]
* NFKB1 (118979949): nuclear factor NF-kappa-B p105 subunit isoform X1 [K02580]
* RELA (118991736): transcription factor p65 [K04735]
* 118999083: C-X-C motif chemokine 15-like isoform X1 [K10030]
* CXCL8 (118999088): interleukin-8 [K10030]
* PAX3 (118975401): paired box protein Pax-3 isoform X1 [K09381]
* PAX7 (118986286): paired box protein Pax-7 isoform X1 [K09381]
* FOXO1 (118994827): forkhead box protein O1 [K07201]
* 118986919: vascular endothelial growth factor receptor kdr-like [K05096; EC 2.7.10.1]
* FLT1 (118995808): vascular endothelial growth factor receptor 1 [K05096; EC 2.7.10.1]
* SS18L1 (118996560): calcium-responsive transactivator [K15623]
* SS18 (118977302): protein SSXT isoform X1 [K15623]
* ASPSCR1 (119002547): tether containing UBX domain for GLUT4 isoform X1 [K15627]
* GADD45B (118984458): growth arrest and DNA damage-inducible protein GADD45 beta [K04402]
* GADD45A (118984673): growth arrest and DNA damage-inducible protein GADD45 alpha [K04402]
* GADD45G (118978970): growth arrest and DNA damage-inducible protein GADD45 gamma [K04402]
* BAK1 (118991499): bcl-2 homologous antagonist/killer [K14021]
* DDB2 (118974481): DNA damage-binding protein 2 isoform X1 [K10140]
* POLK (118977345): DNA polymerase kappa isoform X1 [K03511; EC 2.7.7.7]

Name of this pathway: Transcriptional misregulation in cancer - Sturnira hondurensis
KEGG pathway shon05202
Class: Human Diseases > Cancer: overview

In tumor cells, genes encoding transcription factors (TFs) are often amplified, deleted, rearranged via chromosomal translocation and inversion, or subjected to point mutations that result in a gain- or loss-of- function. In hematopoietic cancers and solid tumors, the translocations and inversions increase or deregulate transcription of the oncogene. Recurrent chromosome translocations generate novel fusion oncoproteins, which are common in myeloid cancers and soft-tissue sarcomas. The fusion proteins have aberrant transcriptional function compared to their wild-type counterparts. These fusion transcription factors alter expression of target genes, and thereby result in a variety of altered cellular properties that contribute to the tumourigenic process.

## Related pathways
* p53 signaling pathway; Renal cell carcinoma; Prostate cancer; Thyroid cancer; Acute myeloid leukemia
